Organism: Caenorhabditis elegans

Inferred computationally, by protein orthology, from the curated human pathway; names of forms and residue numbers follow that pathway's proteins.

Steps, following the curated links (steps without a link are placed after those that make their inputs):

Step 1: choline(out) + n H(+)(in) = choline(in) + n H(+)(out)
Equation: Cho [cytosol] + 2 H+ [mitochondrial matrix] => 2 H+ [cytosol] + Cho [mitochondrial matrix]
Enzyme or catalyst: chtl-1 [mitochondrial outer membrane], choline transmembrane transporter activity
Where:
  Cho = choline
References, PMID: 19357133, 19236841
Follows, from another pathway: CTL1-5 can mediate the uptake of choline
Next: step 2

Step 2: CHDH oxidises Cho to BETALD
Equation: hydrogen acceptor + Cho => BETALD + hydrogen donor
Location: mitochondrial matrix
Enzyme or catalyst: CHDH (chdh-1) [mitochondrial inner membrane], choline dehydrogenase activity (EC 1.1.99.1)
Where:
  BETALD = betaine aldehyde
References, PMID: 14429690, 12951056
Next: step 3

Step 3: ALDH7A1 oxidises BETALD to BET
Equation: H2O + BETALD + NAD => NADH + BET + 2 H+
Location: mitochondrial matrix
Enzyme or catalyst: ALDH7A1 (alh-9), betaine-aldehyde dehydrogenase (NAD+) activity (EC 1.2.1.8)
Where:
  BET = glycine betaine
References, PMID: 20207735
Next: step 4

Step 4: BET translocates from mitochondrial matrix to cytosol
Equation: Na+ [mitochondrial matrix] + BET [mitochondrial matrix] => Na+ [cytosol] + BET [cytosol]
Enzyme or catalyst: Homologues of SLC22A4 [mitochondrial outer membrane], amino-acid betaine transmembrane transporter activity
Where:
  Homologues of SLC22A4 = any of SLC22A4 homologue Q9BKR9, oct-1
References, PMID: 33124720, 16729965, 10966938

Step 5: DMGDH:FAD oxidatively demethylates DMGLY to SARC
Equation: THFpolyGlu + FAD + DMGLY + H+ => SARC + MeTHFpolyGlu + FADH2
Location: mitochondrial matrix
Enzyme or catalyst: DMGDH:FAD, dimethylglycine dehydrogenase activity (active unit: A0A486WWC6) (EC 1.5.8.4)
Where:
  THFpolyGlu = (6S)-5,6,7,8-tetrahydrofolyl-poly(gamma-glutamate) macromolecule
  DMGLY = N,N-dimethylglycine zwitterion
  SARC = sarcosine zwitterion
  MeTHFpolyGlu = (6R)-5,10-methylenetetrahydrofolate poly(gamma-L-glutamate) macromolecule
  DMGDH:FAD = complex of A0A486WWC6, FAD
References, PMID: 27486859, 11231903, 10767172

Genes (6): A0A486WWC6, Q9BKR9, alh-9, chdh-1, chtl-1, oct-1

These steps make up the pathway: Choline catabolism
Reactome R-CEL-6798163; GO: choline catabolic process (GO:0042426)

Parent pathway: Amino acid and derivative metabolism

References, PMID: 22483274, 20446114